EMBL GEMs Desulfotomaculum copahuensis LMa1: Amino acids and related molecules
Organism: Desulfotomaculum copahuensis LMa1
12 reactions and 11 genes.
The model file names no subsystems; reactions are grouped by the subsystem or pathway that their identifiers have in BiGG, VMH, KEGG or MetaCyc, so a group may be only a fragment of its pathway.

- (R)-2,3-Dihydroxy-3-methylpentanoate -> H2O + R 2 Oxo 3 methylpentanoate in the cytosol. Dihydroxy acid dehydratase  2 3 dihydroxy 3 methylpentanoate, no gene assigned.
- H2O + L-Isoleucine + NAD+ <-> H+ + NADH + Ammonium + R 2 Oxo 3 methylpentanoate in the cytosol. Isoleucine dehydrogenase (EC 1.4.1.20, 1.4.1.9), encoded by WP_066669230.1.
- NAD+ + 3-Hydroxy-2-methylpropanoate -> H+ + NADH + 2R 2 Methyl 3 oxopropanoate in the cytosol. 3 hydroxyisobutyrate dehydrogenase, no gene assigned.
- L-Glutamine + 5-[(5-phospho-1-deoxyribulos-1-ylamino)methylideneamino]-1-(5-phosphoribosyl)imidazole-4-carboxamide -> 5-Amino-1-(5-Phospho-D-ribosyl)imidazole-4-carboxamide + D-erythro-1-(Imidazol-4-yl)glycerol 3-phosphate + L-Glutamate + 2 H+ in the cytosol. Imidazole glycerol 3 phosphate synthase (EC 2.4.2.-, 4.1.3.-, 4.3.2.), encoded by WP_066666771.1.
- D-erythro-1-(Imidazol-4-yl)glycerol 3-phosphate + H+ -> H2O + 3-(Imidazol-4-yl)-2-oxopropyl phosphate in the cytosol. Imidazoleglycerol phosphate dehydratase (EC 4.2.1.19), encoded by WP_066667427.1.
- L-Glutamate + 3-(Imidazol-4-yl)-2-oxopropyl phosphate -> 2-Oxoglutarate + H+ + L-Histidinol phosphate in the cytosol. Histidinol phosphate transaminase (EC 2.6.1.9), encoded by WP_066666879.1 or WP_066667428.1.
- N2-Acetyl-L-ornithine + L-Glutamate <-> N-Acetyl-L-glutamate + L Ornithine in the cytosol. Ornithine transacetylase (EC 2.3.1.35), encoded by WP_078060744.1.
- Carbamoyl phosphate + L Ornithine <-> L-Citrulline + H+ + Phosphate in the cytosol. Ornithine carbamoyltransferase (EC 2.1.3.3), encoded by WP_066670003.1.
- H2O + 4-Imidazolone-5-propanoate -> N-Formimidoyl-L-glutamate in the cytosol. Imidazolonepropionase (EC 3.5.2, 3.5.2.7), encoded by WP_066668756.1.
- CoA + NAD+ + S Methylmalonate semialdehyde -> CO2 + NADH + Propanoyl-CoA in the cytosol. Methylmalonate semialdehyde dehydrogenase  acylating, encoded by WP_066668142.1.
- H+ + H2O + 1-(5-Phosphoribosyl)-AMP -> 1-(5-Phosphoribosyl)-5-[(5-phosphoribosylamino)methylideneamino]imidazole-4-carboxamide in the cytosol. Phosphoribosyl AMP cyclohydrolase (EC 3.5.4.19), encoded by WP_078060411.1.
- L-Aspartate + 2-keto-4-methylthiobutyrate -> L-Methionine + Oxaloacetate in the cytosol. 2 keto 4 methylthiobutyrate transamination, encoded by WP_066668637.1.

Genes: WP_066666879.1, WP_066667428.1, WP_066666771.1, WP_066667427.1, WP_066669230.1, WP_066668756.1, WP_066668142.1, WP_066670003.1, WP_078060744.1, WP_078060411.1, WP_066668637.1